Amino acids and related molecules in Hoyosella subflava DQS3 9A1
Subsystem of EMBL GEMs Hoyosella subflava DQS3 9A1, a genome-scale metabolic model of Hoyosella subflava DQS3 9A1. It holds 3 reactions and 1 gene.
The model file names no subsystems; reactions are grouped by the subsystem or pathway that their identifiers have in BiGG, VMH, KEGG or MetaCyc, so a group may be only a fragment of its pathway.

1. Dihydroxy acid dehydratase  2 3 dihydroxy 3 methylpentanoate (DHAD3)
   (R)-2,3-Dihydroxy-3-methylpentanoate => H2O + R 2 Oxo 3 methylpentanoate  (cytosol)

2. Isoleucine dehydrogenase (ILEDHr), EC 1.4.1.20, 1.4.1.9
   H2O + L-Isoleucine + NAD+ <=> H+ + NADH + Ammonium + R 2 Oxo 3 methylpentanoate  (cytosol)
   Genes: WP_013807736.1

3. 5 deoxyribos 5 ylhomocysteinase (RHCYS), EC 4.4.1.21
   H2O + S-Ribosyl-L-homocysteine => L-Homocysteine + D-Ribose  (cytosol)